Glyoxylate cycle in Teichococcus coralli

Class: Carbohydrate metabolism. Proteins placed by automatic annotation (unreviewed entries).

Sub-pathway: (S)-malate from isocitrate
Step 2 of 2: malate synthase (EC 2.3.3.9). Genes: glcB (E0493_03405, A0A845BFY7)
  glyoxylate + acetyl-CoA + H2O = (S)-malate + CoA + H(+) [RHEA:18181]
